A KEGG organism pathway
Organism: Shewanella chilikensis (Prokaryotes > Bacteria > other Gammaproteobacteria > Shewanella)
The steps and any description are KEGG's general ones. This genome's genes are matched to them by orthology.

Reaction sequence 1:
Step 1: 3-Phospho-D-glycerate => 3-Phosphonooxypyruvate. 3-Phospho-D-glycerate + NAD+ <=> 3-Phosphonooxypyruvate + NADH + H+ (R01513, EC 1.1.1.95). Catalysed by D-3-phosphoglycerate dehydrogenase / 2-oxoglutarate reductase: serA (GII14_17880).
Step 2: 3-Phosphonooxypyruvate => O-Phospho-L-serine. O-Phospho-L-serine + 2-Oxoglutarate <=> 3-Phosphonooxypyruvate + L-Glutamate (R04173, EC 2.6.1.52). Catalysed by phosphoserine aminotransferase: serC (GII14_11640).
Step 3: O-Phospho-L-serine => L-Serine. O-Phospho-L-serine + H2O <=> L-Serine + Orthophosphate (R00582, EC 3.1.3.3). Catalysed by phosphoserine phosphatase: serB (GII14_06245).

Reaction sequence 2 (genes listed for only part of it):
Step 1: Glycine => L-Serine. 5,10-Methylenetetrahydrofolate + Glycine + H2O <=> Tetrahydrofolate + L-Serine (R00945, EC 2.1.2.1). Catalysed by glycine hydroxymethyltransferase: GII14_06905.
Step 2: L-Serine => Hydroxypyruvate. L-Serine + Glyoxylate <=> Hydroxypyruvate + Glycine (R00588, EC 2.6.1.45). Catalysed by alanine-glyoxylate transaminase / serine-glyoxylate transaminase / serine-pyruvate transaminase: GII14_20090.
Step 3: Hydroxypyruvate => D-Glycerate. D-Glycerate + NAD+ <=> Hydroxypyruvate + NADH + H+ (R01388, EC 1.1.1.29). Catalysed by glycerate dehydrogenase: GII14_16970.
Step 4: D-Glycerate => 2-Phospho-D-glycerate. Reaction R08572. No gene is listed for this step.
Step 5: 2-Phospho-D-glycerate <=> Phosphoenolpyruvate. 2-Phospho-D-glycerate <=> Phosphoenolpyruvate + H2O (R00658, EC 4.2.1.11). Catalysed by enolase 1/2/3: GII14_15175.
Step 6: Phosphoenolpyruvate => Oxaloacetate. Orthophosphate + Oxaloacetate <=> H2O + Phosphoenolpyruvate + CO2 (R00345, EC 4.1.1.31). Catalysed by phosphoenolpyruvate carboxylase: GII14_01275.
Step 7: Oxaloacetate => (S)-Malate. (S)-Malate + NAD+ <=> Oxaloacetate + NADH + H+ (R00342, EC 1.1.1.37). Catalysed by malate dehydrogenase: mdh (GII14_04480).
Step 8: (S)-Malate => L-Malyl-CoA. Reaction R01256. No gene is listed for this step.
Step 9: L-Malyl-CoA => Glyoxylate. Reaction R00473. No gene is listed for this step.
Step 10: Glyoxylate => Glycine. Reaction R00588 (GII14_20090), as in step 2 of reaction sequence 2.

Reaction sequence 3 (genes listed for only part of it):
Step 1: Formaldehyde => Glycerone. Reaction R01440. No gene is listed for this step.
Step 2: Glycerone => Glycerone phosphate. Reaction R01011. No gene is listed for this step.
Step 3: Glycerone phosphate <=> D-Fructose 1,6-bisphosphate. D-Fructose 1,6-bisphosphate <=> Glycerone phosphate + D-Glyceraldehyde 3-phosphate (R01068, EC 4.1.2.13). Catalysed by fructose-bisphosphate aldolase, class II: GII14_17485.
Step 4: D-Fructose 1,6-bisphosphate => D-Fructose 6-phosphate. D-Fructose 1,6-bisphosphate + H2O <=> D-Fructose 6-phosphate + Orthophosphate (R00762, EC 3.1.3.11). Catalysed by fructose-1,6-bisphosphatase I: GII14_17985.

Further reactions:
Acetate <=> Acetyl phosphate. ATP + Acetate <=> ADP + Acetyl phosphate (R00315, EC 2.7.2.1). Catalysed by acetate kinase: GII14_13640.
Acetyl phosphate <=> Acetyl-CoA. Acetyl-CoA + Orthophosphate <=> CoA + Acetyl phosphate (R00230, EC 2.3.1.8). Catalysed by phosphate acetyltransferase: GII14_13645.
Acetate <=> Acetyl-CoA. ATP + Acetate + CoA <=> AMP + Diphosphate + Acetyl-CoA (R00235, EC 6.2.1.1). Catalysed by acetyl-CoA synthetase: acs (GII14_10125).
(2R)-3-Sulfolactate => 3-Sulfopyruvate. (2R)-3-Sulfolactate + NAD+ <=> 3-Sulfopyruvate + NADH + H+ (R07136, EC 1.1.1.37). Catalysed by malate dehydrogenase: mdh.
CO2 <=> CO. CO + H2O + 2 Oxidized ferredoxin <=> CO2 + 2 Reduced ferredoxin + 2 H+ (R07157, EC 1.2.7.4). Catalysed by anaerobic carbon-monoxide dehydrogenase iron sulfur subunit: GII14_05595; anaerobic carbon-monoxide dehydrogenase catalytic subunit: cooS (GII14_05600).
L-Serine => 5,10-Methylenetetrahydromethanopterin. L-Serine + 5,6,7,8-Tetrahydromethanopterin <=> 5,10-Methylenetetrahydromethanopterin + Glycine + H2O (R09099, EC 2.1.2.1). Catalysed by glycine hydroxymethyltransferase: GII14_06905.
2-Phospho-D-glycerate <=> 3-Phospho-D-glycerate (R01518, EC 5.4.2.12). Catalysed by 2,3-bisphosphoglycerate-independent phosphoglycerate mutase: GII14_00230.
Formate => CO2. Formate + NAD+ <=> H+ + CO2 + NADH (R00519, EC 1.17.1.9). Catalysed by formate dehydrogenase major subunit: GII14_18055, GII14_21400, GII14_21420; formate dehydrogenase iron-sulfur subunit: fdxH (GII14_02395), GII14_21395, GII14_21415; formate dehydrogenase subunit gamma: GII14_01490, GII14_02400, GII14_19205, GII14_21390, GII14_21410.
Pyruvate => Phosphoenolpyruvate. ATP + Pyruvate + H2O <=> AMP + Phosphoenolpyruvate + Orthophosphate (R00199, EC 2.7.9.2). Catalysed by pyruvate, water dikinase: ppsA (GII14_09610).
Coenzyme F420 => Coenzyme F420-3. ATP + Coenzyme F420 + L-Glutamate <=> ADP + Coenzyme F420-3 + Orthophosphate (R09401, EC 6.3.2.32). Catalysed by gamma-F420-2:alpha-L-glutamate ligase: GII14_12750.
S-(Hydroxymethyl)glutathione => S-Formylglutathione. S-(Hydroxymethyl)glutathione + NAD+ <=> S-Formylglutathione + NADH + H+ (R06983, EC 1.1.1.284). Catalysed by S-(hydroxymethyl)glutathione dehydrogenase / alcohol dehydrogenase: GII14_09575.
S-Formylglutathione => Formate. S-Formylglutathione + H2O <=> Formate + Glutathione (R00527, EC 3.1.2.12). Catalysed by S-formylglutathione hydrolase: fghA (GII14_09580).
Trimethylamine N-oxide => Trimethylamine. Trimethylamine + 2 Ferricytochrome c + H2O <=> Trimethylamine N-oxide + 2 Ferrocytochrome c + 2 H+ (R02560, EC 1.7.2.3). Catalysed by trimethylamine-N-oxide reductase (cytochrome c): torA (GII14_06290).

Other genes on the map:
torC (GII14_06295): pentaheme c-type cytochrome TorC [K03532]
torD (GII14_06285): molecular chaperone TorD [K03533]

Compounds on the reference map, across all species:
CO2; Pyruvate; Acetyl-CoA; Acetate; Oxaloacetate; Glycine; Glyoxylate; Formate; L-Serine; Formaldehyde; Phosphoenolpyruvate; L-Tyrosine; D-Fructose 6-phosphate; Tetrahydrofolate; Glycerone phosphate; D-Glyceraldehyde 3-phosphate; Methanol; 5,10-Methylenetetrahydrofolate; (S)-Malate; Hydroxypyruvate; Glycerone; 3-Phospho-D-glycerate; D-Ribulose 5-phosphate; Methylamine; Acetyl phosphate; D-Xylulose 5-phosphate; CO; D-Glycerate; 2-Oxoadipate; D-Fructose 1,6-bisphosphate; Tyramine; Dimethylamine; Trimethylamine; Sulfoacetaldehyde; 2-Phospho-D-glycerate; Methanofuran; Coenzyme F420; Formylmethanofuran; O-Phospho-L-serine; S-Formylglutathione; N-Methyl-L-glutamate; Reduced coenzyme F420; Trimethylamine N-oxide; 5,6,7,8-Tetrahydromethanopterin; 5-Formyl-5,6,7,8-tetrahydromethanopterin; Methane; 3-Phosphonooxypyruvate; Coenzyme M; 2-(Methylthio)ethanesulfonate; 5,10-Methenyltetrahydromethanopterin; L-Malyl-CoA; 5,10-Methylenetetrahydromethanopterin; 5-Methyl-5,6,7,8-tetrahydromethanopterin; Coenzyme B; 5-Amino-6-(1-D-ribitylamino)uracil; Coenzyme M 7-mercaptoheptanoylthreonine-phosphate heterodisulfide; 3-Sulfopyruvate; D-arabino-Hex-3-ulose 6-phosphate; (2R)-O-Phospho-3-sulfolactate; (2R)-3-Sulfolactate; S-(Hydroxymethyl)glutathione; (R)-(Homo)2-citrate; 2-Oxopimelate; 2-Oxosuberate; 7-Oxoheptanoic acid; 7-Mercaptoheptanoic acid; 7-Mercaptoheptanoylthreonine; (-)-threo-Iso(homo)2-citrate; (R)-(Homo)3-citrate; (-)-threo-Iso(homo)3-citrate; 5-Methyl-H4SPT; Tetrahydrosarcinapterin; Coenzyme F420-3; Coenzyme F420-1; Coenzyme F420-0; 7,8-Didemethyl-8-hydroxy-5-deazariboflavin; (2S)-Lactyl-2-diphospho-5'-guanosine; (2S)-2-Phospholactate; cis-(Homo)2-aconitate; cis-(Homo)3-aconitate; gamma-Glutamyltyramine; (5-Formylfuran-3-yl)methyl phosphate; [5-(Aminomethyl)furan-3-yl]methyl phosphate; [5-(Aminomethyl)furan-3-yl]methyl diphosphate; (4-{4-[2-(gamma-L-Glutamylamino)ethyl]phenoxymethyl}furan-2-yl)methanamine; 5-Amino-5-(4-hydroxybenzyl)-6-(D-ribitylimino)-5,6-dihydrouracil; Dehydro coenzyme F420-0; Enolpyruvoyl-2-diphospho-5'-guanosine

The pathway described above: Methane metabolism - Shewanella chilikensis
KEGG pathway schk00680
Class: Metabolism > Energy metabolism

Methane is metabolized principally by methanotrophs and methanogens in the global carbon cycle. Methanotrophs consume methane as the only source of carbon, while methanogens produce methane as a metabolic byproduct. Methylotrophs, which are microorganisms that can obtain energy for growth by oxidizing one-carbon compounds, such as methanol and methane, are situated between methanotrophs and methanogens. Methanogens can obtain energy for growth by converting a limited number of substrates to methane under anaerobic conditions. Three types of methanogenic pathways are known: CO2 to methane, methanol to methane, and acetate to methane. Methanogens use 2-mercaptoethanesulfonate (CoM; coenzyme M) as the terminal methyl carrier in methanogenesis and have four enzymes for CoM biosynthesis. Coenzyme B-Coenzyme M heterodisulfide reductase (Hdr), requiring for the final reaction steps of methanogenic pathway, is divided into two types: cytoplasmic HdrABC in most methanogens and membrane-bound HdrED in Methanosarcina species. In methanotrophs and methyltrophs methane is oxidized to form formaldehyde, which is at the diverging point for further oxidation to CO2 for energy source and assimilation for biosynthesis. There are three pathways that convert formaldehyde to C2 or C3 compounds: serine pathway, ribulose monophosphate pathway, and xylulose monophosphate pathway. The first two pathways are found in prokaryotes and the third is found in yeast. As a special case of methylotrophs, various amines can be used as carbon sources in trimethylamine metabolism.

Modules complete in this genome:
Serine biosynthesis, glycerate-3P => serine (M00020)

Related pathways:
Glycolysis / Gluconeogenesis; Pentose phosphate pathway; Glycine, serine and threonine metabolism; Lysine biosynthesis; Glyoxylate and dicarboxylate metabolism; Other carbon fixation pathways; Riboflavin metabolism; Folate biosynthesis; Nitrogen metabolism; Sulfur metabolism
